Valine, leucine and isoleucine degradation in Streptomyces aurantiacus NRRL ISP 5412
Subsystem of EMBL GEMs Streptomyces aurantiacus NRRL ISP 5412, a genome-scale metabolic model of Streptomyces aurantiacus NRRL ISP 5412. It holds 5 reactions and 4 genes.
The model file names no subsystems; reactions are grouped by the subsystem or pathway that their identifiers have in BiGG, VMH, KEGG or MetaCyc, so a group may be only a fragment of its pathway.

1. 3-hydroxyacyl-CoA dehydratase (3-hydroxyisobutyryl-CoA) (mitochondria) (ECOAH12), EC 4.2.1.17
   H2O + 2-Methylprop-2-enoyl-CoA -> (S)-3-Hydroxyisobutyryl-CoA  (cytosol)

2. 2 Methylprop 2 enoyl CoA  2 Methylbut 2 enoyl CoA (ECOAH9ir), EC 4.2.1.17
   H2O + Trans-2-Methylbut-2-enoyl-CoA <-> (S)-3-Hydroxy-2-methylbutyryl-CoA  (cytosol)
   Genes: WP_055509538.1 or WP_055518416.1

3. 3 hydroxyacyl CoA dehydrogenase  2 Methylacetoacetyl CoA (HACD9), EC 1.1.1.35
   NAD+ + (S)-3-Hydroxy-2-methylbutyryl-CoA <-> H+ + NADH + 2-Methyl-3-acetoacetyl-CoA  (cytosol)

4. 2-Methylacetyl-CoA thiolase (MACCOAT), EC 2.3.1.9
   CoA + 2-Methyl-3-acetoacetyl-CoA -> Acetyl-CoA + Propanoyl-CoA  (cytosol)
   Genes: WP_055513744.1 or WP_055517031.1

5. 2-oxoisovalerate dehydrogenase (acylating; 3-methyl-2-oxopentanoate) (OIVD3), EC 1.2.1.25
   (S)-3-Methyl-2-oxopentanoate + CoA + NAD+ -> CO2 + NADH + 2-Methylbutanoyl-CoA  (cytosol)